# Cell wall organisation > pectin > rhamnogalacturonan II > biosynthesis

Organism: Actinidia chinensis
Source: MapMan bin assignment (PLAZA 5.0)

Cell wall organisation > pectin > rhamnogalacturonan II > biosynthesis > 1,3-alpha-D-xylosyltransferase (1):
- Actinidia10086

Cell wall organisation > pectin > rhamnogalacturonan II > biosynthesis > 2-keto-3-deoxymanno-octulosonic acid (KDO) biosynthesis (7):
Actinidia01882, Actinidia05634, Actinidia07391, Actinidia09679, Actinidia12813, Actinidia34751, Actinidia38939

Identifier: 21.3.3.1
Parent bin: Cell wall organisation > pectin > rhamnogalacturonan II
Child terms with annotated genes: Cell wall organisation > pectin > rhamnogalacturonan II > biosynthesis > 1,3-alpha-D-xylosyltransferase (1); Cell wall organisation > pectin > rhamnogalacturonan II > biosynthesis > 2-keto-3-deoxymanno-octulosonic acid (KDO) biosynthesis (7)
